# Vesicle trafficking > post-Golgi trafficking > vesicle tethering > TRAPP-II complex-specific components

Organism: Eucalyptus grandis
Source: MapMan bin assignment (PLAZA 5.0)

Vesicle trafficking > post-Golgi trafficking > vesicle tethering > TRAPP-II complex-specific components > component TRS120/VAN4 (1):
LOC104437635

Vesicle trafficking > post-Golgi trafficking > vesicle tethering > TRAPP-II complex-specific components > component TRS130/CLUB (1):
LOC104450150

Vesicle trafficking > post-Golgi trafficking > vesicle tethering > TRAPP-II complex-specific components > component TRAPPC2L (1):
LOC104418972

Vesicle trafficking > post-Golgi trafficking > vesicle tethering > TRAPP-II complex-specific components > component TRAPPC13 (1):
- LOC104441030 (trafficking protein particle complex subunit 13)

Vesicle trafficking > post-Golgi trafficking > vesicle tethering > TRAPP-II complex-specific components > plant-specific component TRIPP (1):
LOC104433602

Identifier: 22.3.4.6
Parent bin: Vesicle trafficking > post-Golgi trafficking > vesicle tethering
Child terms with annotated genes: Vesicle trafficking > post-Golgi trafficking > vesicle tethering > TRAPP-II complex-specific components > component TRS120/VAN4 (1); Vesicle trafficking > post-Golgi trafficking > vesicle tethering > TRAPP-II complex-specific components > component TRS130/CLUB (1); Vesicle trafficking > post-Golgi trafficking > vesicle tethering > TRAPP-II complex-specific components > component TRAPPC2L (1); Vesicle trafficking > post-Golgi trafficking > vesicle tethering > TRAPP-II complex-specific components > component TRAPPC13 (1); Vesicle trafficking > post-Golgi trafficking > vesicle tethering > TRAPP-II complex-specific components > plant-specific component TRIPP (1)
